Organism: Rattus norvegicus (translated from human by orthology)
Evidence: text mining, prediction, high-throughput screens or automatic expansion of pathway diagrams; not curated as such by hand

Text-mined or predicted regulation:
1. Transcription factors without a cited paper, each regulates transcription of [this gene product]: Ets1, Fos, Foxa1, Gata3, Hnf4a [PAZAR, DoRothEA confidence D]; Sp2 [ARACNe-GTEx, ReMap, DoRothEA confidence C]

Target: Usp16
Identifier: Q2KJ09
Protein name: Ubiquitin carboxyl-terminal hydrolase 16